Urea cycle in Ornithinibacillus halophilus

Class: Nitrogen metabolism. Proteins placed by automatic annotation (unreviewed entries).

Sub-pathway: L-ornithine and urea from L-arginine
Step 1 of 1: arginase (EC 3.5.3.1). Genes: SAMN05216225_100396 (A0A1M5E1Q6)
  L-arginine + H2O = urea + L-ornithine [RHEA:20569]
